L-lysine degradation via saccharopine pathway in Epilithonimonas hominis

Class: Amino-acid degradation. Proteins placed by automatic annotation (unreviewed entries).

Sub-pathway: glutaryl-CoA from L-lysine
Step 6 of 6: dihydrolipoyllysine-residue succinyltransferase (EC 2.3.1.61). Genes: SAMN05421793_13415 (A0A1H6LAS8)
  N(6)-[(R)-dihydrolipoyl]-L-lysyl-[protein] + succinyl-CoA = N(6)-[(R)-S(8)-succinyldihydrolipoyl]-L-lysyl-[protein] + CoA [RHEA:15213]
